MapMan bin: Carbohydrate metabolism > starch metabolism > degradation > hydrolysis and phosphorolysis
Species: Prasinoderma coloniale
Database: MapMan bin assignment (PLAZA 5.0)
Identifier: 3.2.3.3
Parent bin: Carbohydrate metabolism > starch metabolism > degradation
Child terms with annotated genes: Carbohydrate metabolism > starch metabolism > degradation > hydrolysis and phosphorolysis > amylase activities (2); Carbohydrate metabolism > starch metabolism > degradation > hydrolysis and phosphorolysis > starch-debranching activities (2); Carbohydrate metabolism > starch metabolism > degradation > hydrolysis and phosphorolysis > plastidial glucanotransferase (DPE1) (1)

Carbohydrate metabolism > starch metabolism > degradation > hydrolysis and phosphorolysis > amylase activities (2):
PRCOL_00005137 PRCOL_00006963

Carbohydrate metabolism > starch metabolism > degradation > hydrolysis and phosphorolysis > starch-debranching activities (2):
PRCOL_00002423, PRCOL_00003870

Carbohydrate metabolism > starch metabolism > degradation > hydrolysis and phosphorolysis > plastidial glucanotransferase (DPE1) (1):
PRCOL_00006523
